MapMan bin: Cell wall organisation > callose > regulatory beta-1,3 glucanase (pdBG)
Species: Marchantia polymorpha
Database: MapMan bin assignment (PLAZA 5.0)
Identifier: 21.7.2
Parent bin: Cell wall organisation > callose

Genes assigned to this bin (1):
- Mapoly0014s0109
